Pyruvate metabolism in Gordonia amarae NBRC 15530
Subsystem of EMBL GEMs Gordonia amarae NBRC 15530, a genome-scale metabolic model of Gordonia amarae NBRC 15530. It holds 11 reactions and 18 genes.
The model file names no subsystems; reactions are grouped by the subsystem or pathway that their identifiers have in BiGG, VMH, KEGG or MetaCyc, so a group may be only a fragment of its pathway.

- Acetate + ATP <=> Acetyl phosphate + ADP in the cytosol. Acetate kinase (EC 2.7.2.15), encoded by WP_005180953.1.
- Acetyl-CoA + Phosphate <=> Acetyl phosphate + CoA in the cytosol. Phosphotransacetylase (EC 2.3.1.8), encoded by WP_083836785.1.
- Acetate + ATP + CoA => Acetyl-CoA + AMP + Diphosphate in the cytosol. Acetyl-CoA synthetase (EC 6.2.1.1), encoded by WP_005185105.1 or WP_005191316.1.
- Acetaldehyde + CoA + NAD+ <=> Acetyl-CoA + H+ + NADH in the cytosol. Acetaldehyde dehydrogenase (acetylating) (EC 1.2.1.10), encoded by WP_005183341.1 or WP_005187226.1.
- Acetate + Succinyl-CoA <=> Acetyl-CoA + Succinate in the cytosol. Succinyl-CoA:acetate CoA transferase (EC 2.8.3.18), encoded by WP_040514390.1.
- FAD + L-Malate => FADH2 + Oxaloacetate in the cytosol. (S)-Malate:(acceptor) oxidoreductase (EC 1.1.5.4), encoded by WP_005189050.1.
- Reduced glutathione + D-Lactaldehyde + NAD+ <=> H+ + (R)-S-Lactoylglutathione + NADH in the cytosol. D-Lactaldehyde NAD+ oxidoreductase (glutathione-formylating), encoded by WP_005183435.1 or WP_005191436.1 or WP_005192138.1.
- L-Lactate + 2 Ferricytochrome c => Pyruvate + 2 Ferrocytochrome c C42H53FeN8O6S2 in the cytosol. L LACD, encoded by WP_005193569.1.
- H+ + Pyruvate => Acetaldehyde + CO2 in the cytosol. Pyruvate decarboxylase (EC 4.1.1.1), encoded by WP_005192138.1.
- Acetaldehyde + H+ + NADH => Ethanol + NAD+ in the cytosol. Alcohol dehydrogenase  reverse rxn  acetaldehyde   ethanol (EC 1.1.1.71), encoded by WP_005186009.1 or WP_005188944.1.
- Ethanol + NAD+ <=> Acetaldehyde + H+ + NADH in the cytosol. Alcohol dehydrogenase (ethanol) (EC 1.1.1.71), encoded by WP_005186009.1 or WP_005187193.1 or WP_005187874.1 or WP_005188808.1 or WP_005188815.1 or WP_005188944.1 or WP_005191436.1 or WP_005192138.1.

Genes: WP_005183341.1, WP_005187226.1, WP_005180953.1, WP_005185105.1, WP_005191316.1, WP_005186009.1, WP_005188944.1, WP_005187193.1, WP_005187874.1, WP_005188808.1, WP_005188815.1, WP_005191436.1, WP_005192138.1, WP_005189050.1, WP_005183435.1, WP_005193569.1, WP_083836785.1, WP_040514390.1